Vitamins and Cofactor Biosynthesis in Paracoccus zeaxanthinifaciens ATCC 21588
Subsystem of EMBL GEMs Paracoccus zeaxanthinifaciens ATCC 21588, a genome-scale metabolic model of Paracoccus zeaxanthinifaciens ATCC 21588. It holds 3 reactions and 3 genes.
The model file names no subsystems; reactions are grouped by the subsystem or pathway that their identifiers have in BiGG, VMH, KEGG or MetaCyc, so a group may be only a fragment of its pathway.

reaction | equation | compartment | EC | gene rule | PMID
Acyl Carrier Protein Synthase | CoA + H2O => 2 H+ + Pantetheine 4'-phosphate + Adenosine 3',5'-bisphosphate | cytosol | 3.6.1.- | WP_040595488.1 | -
Oxygen Independent coproporphyrinogen-III oxidase | 2 S-Adenosyl-L-methionine + Coproporphyrinogen III + 2 NADPH + 2 Ferredoxin (oxidized form 4:2) => 2 CO2 + 2 5'-Deoxyadenosine + 2 H+ + 2 L-Methionine + 2 NADP+ + Protoporphyrinogen IX + 2 Ferredoxin (reduced form 4:2) | cytosol | - | WP_022708047.1 | -
Phosphopantothenate-cysteine ligase | D-4'-Phosphopantothenate + CTP + L-Cysteine => N-((R)-4-Phosphopantothenoyl)-L-cysteine + CDP + H+ + Phosphate | cytosol | 6.3.2.5 | WP_028725789.1 | -

Genes: WP_040595488.1, WP_022708047.1, WP_028725789.1